Organism: Kordiimonas lacus. Proteins placed by automatic annotation (unreviewed entries).

Sub-pathway: (S)-ureidoglycolate from allantoate (aminidohydrolase route)
Step 1 of 1: allantoicase (EC 3.5.3.4). Genes: alc (SAMN04488071_0498, A0A1G6U9K4)
  allantoate + H2O = (S)-ureidoglycolate + urea [RHEA:11016]

Pathway: (S)-allantoin degradation (nitrogen metabolism) in Kordiimonas lacus.
